# Carbohydrate metabolism > starch metabolism > biosynthesis > starch branching enzyme

Organism: Saccharum spontaneum
Source: MapMan bin assignment (PLAZA 5.0)

Genes assigned to this bin (12):
- Sspon.03G0011760-1A
- Sspon.03G0011760-2B
- Sspon.03G0011770-4D
- Sspon.04G0011130-1A
- Sspon.04G0011130-2B
- Sspon.04G0011130-3C
- Sspon.04G0011130-4D
- Sspon.05G0012010-1A
- Sspon.08G0000780-1A
- Sspon.08G0000780-2C
- Sspon.08G0000780-3D
- Sspon.08G0000790-1T

Identifier: 3.2.2.5
Parent bin: Carbohydrate metabolism > starch metabolism > biosynthesis
